Heme O biosynthesis in Micromonospora jinlongensis

Class: Porphyrin-containing compound metabolism. Proteins placed by automatic annotation (unreviewed entries).

Sub-pathway: heme O from protoheme
Step 1 of 1: heme o synthase (EC 2.5.1.141). Genes: ctaB (HNR22_001978, A0A7Z0BCV5)
  heme b + (2E,6E)-farnesyl diphosphate + H2O = Fe(II)-heme o + diphosphate [RHEA:28070]
